L-methionine biosynthesis via salvage pathway in Desulfurococcus mucosus DSM 2162

Class: Amino-acid biosynthesis. Proteins placed by automatic annotation (unreviewed entries).

Sub-pathway: S-methyl-5-thio-alpha-D-ribose 1-phosphate from S-methyl-5'-thioadenosine (phosphorylase route)
Step 1 of 1: S-methyl-5'-thioadenosine phosphorylase (EC 2.4.2.28). Genes: mtnP (Desmu_1057, E8RA33)
  S-methyl-5'-thioadenosine + phosphate = 5-(methylsulfanyl)-alpha-D-ribose 1-phosphate + adenine [RHEA:11852]
